Glycerol metabolism (glycerolipid metabolism) in Saccharomyces cerevisiae S288C
Subsystem of iIN800 (YeastsModels), a genome-scale metabolic model of Saccharomyces cerevisiae S288C. It holds 19 reactions and 17 genes.

reaction | equation | compartment | EC | gene rule | PMID
Dihydroxyacetone kinase 1 | ATP_C10H16N5O13P3 + glycerone_C3H6O3 => ADP_C10H15N5O10P2 + glycerone phosphate_C3H7O6P | cytosol | 2.7.1.29 | DAK1 | -
Glycerol-3-phosphate dehydrogenase [NAD+] 1 | glycerone phosphate_C3H7O6P + NADH_C21H29N7O14P2 => NAD(+)_C21H27N7O14P2 + sn-glycerol 3-phosphate_C3H9O6P | cytosol | 1.1.1.8 | GPD1 | -
Glycerol-3-phosphate O-acyltransferase 2 | acyl CoAs + sn-glycerol 3-phosphate_C3H9O6P => acyl-sn-glycerol 3-phosphates_C4H8O7PR + coenzyme A_C21H36N7O16P3S | cytosol | 2.3.1.15 | GPT2 | -
Glycerol-3-phosphate dehydrogenase, mitochondrial | FAD_C27H33N9O15P2 [mitochondrion] + sn-glycerol 3-phosphate_C3H9O6P [cytosol] => FADH2_C27H35N9O15P2 [mitochondrion] + glycerone phosphate_C3H7O6P [cytosol] | several | 1.1.99.5 | GUT2 | -
Glycerol-3-phosphate dehydrogenase [NAD+] 2, mitochondrial | glycerone phosphate_C3H7O6P + NADH_C21H29N7O14P2 => NAD(+)_C21H27N7O14P2 + sn-glycerol 3-phosphate_C3H9O6P | cytosol | 1.1.1.8 | GPD2 | -
Glycerol-3-phosphate O-acyltransferase 1 | acyl CoAs + sn-glycerol 3-phosphate_C3H9O6P => acyl-sn-glycerol 3-phosphates_C4H8O7PR + coenzyme A_C21H36N7O16P3S | cytosol | 2.3.1.15 | SCT1 | -
Dihydroxyacetone phosphate acyltransferase 2 | acyl CoAs + glycerone phosphate_C3H7O6P => acylglycerone phosphates + coenzyme A_C21H36N7O16P3S | cytosol | 2.3.1.42 | GPT2 | -
NADPH-dependent 1-acyldihydroxyacetone phosphate reductase | acylglycerone phosphates + NADP(+)_C21H28N7O17P3 => acyl-sn-glycerol 3-phosphates_C4H8O7PR + NADPH_C21H30N7O17P3 | cytosol | 1.1.1.101 | AYR1 | -
Dihydroxyacetone phosphate acyltransferase 1 | acyl CoAs + glycerone phosphate_C3H7O6P => acylglycerone phosphates + coenzyme A_C21H36N7O16P3S | cytosol | 2.3.1.42 | SCT1 | -
Dihydroxyacetone kinase 2 | ATP_C10H16N5O13P3 + glycerone_C3H6O3 => ADP_C10H15N5O10P2 + glycerone phosphate_C3H7O6P | cytosol | 2.7.1.29 | DAK2 | -
Glycerol kinase | ATP_C10H16N5O13P3 + glycerol_C3H8O3 => ADP_C10H15N5O10P2 + sn-glycerol 3-phosphate_C3H9O6P | cytosol | 2.7.1.30 | GUT1 | -
Phospholipase D1 | phosphatidylcholines_C10H19NO8PR2 => choline_C5H14NO + phosphatidate_C5H7O8PR2 | cytosol | 3.1.4.4 | SPO14 | -
Diacylglycerol O-acyltransferase 1 | acyl CoAs + diglycerides_C5H6O5R2 => coenzyme A_C21H36N7O16P3S + triglycerides_C6H5O6R3 | cytosol | 2.3.1.20 | DGA1 | -
Lipase 2 | triglycerides_C6H5O6R3 => acyl acids + diglycerides_C5H6O5R2 | cytosol | 3.1.1.3 | TGL2 | -
Phospholipid:diacylglycerol acyltransferase | diglycerides_C5H6O5R2 + phosphatidylcholines_C10H19NO8PR2 => coenzyme A_C21H36N7O16P3S + glycerophosphatidylcholine | cytosol | 2.3.1.158 | LRO1 | -
Glycerophosphodiester phosphodiesterase GDE1 | glycerophosphatidylcholine => choline_C5H14NO + sn-glycerol 3-phosphate_C3H9O6P | cytosol | 3.1.4.46 | GDE1 | -
Lipase 3 | triglycerides_C6H5O6R3 => acyl acids + diglycerides_C5H6O5R2 | cytosol | 3.1.1.3 | TGL3 | -
Lipase 4 | triglycerides_C6H5O6R3 => acyl acids + diglycerides_C5H6O5R2 | cytosol | 3.1.1.3 | TGL4 | -
Lipase 5 | triglycerides_C6H5O6R3 => acyl acids + diglycerides_C5H6O5R2 | cytosol | 3.1.1.3 | TGL5 | -

Genes: AYR1, DAK1, DAK2, DGA1, GDE1, GPD1, GPD2, GPT2, GUT1, GUT2, LRO1, SCT1, SPO14, TGL2, TGL3, TGL4, TGL5